Oxidative phosphorylation in Sciurus vulgaris

Class: Energy metabolism. Proteins placed by automatic annotation (unreviewed entries).

Member: cytochrome-c oxidase (EC 7.1.1.9). Genes: COI (Q9MEV8)
  4 Fe(II)-[cytochrome c] + O2 + 8 H(+)(in) = 4 Fe(III)-[cytochrome c] + 2 H2O + 4 H(+)(out) [RHEA:11436]
Other members. Genes: COX4I2 (A0A8D2AM97), COX8C (A0A8D2AMH0), ENSSVLG00005003317.1 (A0A8D2AMM8), ENSSVLG00005001751.1 (A0A8D2ANC4), ENSSVLG00005004726.1 (A0A8D2B119), ENSSVLG00005008450.1 (A0A8D2B3U0), ENSSVLG00005006401.1 (A0A8D2B5T6), COX6A1 (A0A8D2B7P1), ENSSVLG00005008085.1 (A0A8D2B884), ENSSVLG00005008592.1 (A0A8D2B9U8), ENSSVLG00005002835.1 (A0A8D2CLG6), ENSSVLG00005009578.1 (A0A8D2CQF2), ENSSVLG00005012706.1 (A0A8D2CWH6), ENSSVLG00005012949.1 (A0A8D2CXB4), ENSSVLG00005013442.1 (A0A8D2CYT7), ENSSVLG00005014505.1 (A0A8D2D245), ENSSVLG00005016163.1 (A0A8D2D5Q8), ENSSVLG00005017517.1 (A0A8D2D9S1), COX5A (A0A8D2DDE8), COX8A (A0A8D2DHY1), ENSSVLG00005023001.1 (A0A8D2DUY3), ENSSVLG00005023228.1 (A0A8D2DV01), COX7B2 (A0A8D2DZF5), COX4I1 (A0A8D2DZG7), COX6A2 (A0A8D2JPQ7), ENSSVLG00005025413.1 (A0A8D2JSX1)
